# Carbohydrate metabolism > nucleotide sugar biosynthesis > UDP-N-acetylglucosamine biosynthesis > de novo biosynthesis > glucosamine 6-phosphate N-acetyltransferase

Organism: Miscanthus sinensis
Source: MapMan bin assignment (PLAZA 5.0)

Genes assigned to this bin (4):
Misin03G186900, Misin04G228700, Misin07G469400, Misin08G264500

Identifier: 3.13.9.1.2
Parent bin: Carbohydrate metabolism > nucleotide sugar biosynthesis > UDP-N-acetylglucosamine biosynthesis > de novo biosynthesis
